L-threonine degradation via propanoate pathway in Acidovorax soli

Class: Amino-acid degradation. Proteins placed by automatic annotation (unreviewed entries).

Sub-pathway: propanoate from L-threonine
Step 1 of 4: threonine ammonia-lyase (EC 4.3.1.19); L-serine ammonia-lyase (EC 4.3.1.17). Genes: HNP48_000278 (A0A7X0P9L4)
  L-threonine = 2-oxobutanoate + NH4(+) [RHEA:22108]
  L-serine = pyruvate + NH4(+) [RHEA:19169]
